A KEGG organism pathway
Organism: Actinobacillus lignieresii (Prokaryotes > Bacteria > other Gammaproteobacteria > Actinobacillus)
Genes are placed on KEGG's reference pathway by orthology. The organism may not use every step.

## Interactions and regulation (reference wiring, genes placed by orthology)
- Maltose activates malE.
- D-Ribose activates alsB/rbsB2.
- D-Galactose activates mglB/rbsB1.
- Dipeptide activates dppA group (dppA, dppA2, hbpA, hbpA2).

## Genes
- malE (NCTC10568_01540): maltose ABC transporter periplasmic protein [K10108]
- alsB (NCTC10568_01926): monosaccharide-transporting ATPase [K10439]
- rbsB2 (NCTC10568_02037): D-ribose transporter subunit RbsB [K10439]
- mglB (NCTC10568_01061): D-galactose transport system substrate-binding protein [K10540]
- rbsB1 (NCTC10568_01819): periplasmic sugar-binding protein [K10540]
- dppA (NCTC10568_00072): peptide ABC transporter substrate-binding protein [K12368]
- dppA2 (NCTC10568_00073): dipeptide transport protein [K12368]
- hbpA (NCTC10568_00441): heme-binding protein A [K12368]
- hbpA2 (NCTC10568_02408): heme-binding protein A [K12368]

The pathway described above: Bacterial chemotaxis - Actinobacillus lignieresii
KEGG pathway alig02030
Class: Cellular Processes > Cell motility

Chemotaxis is the process by which cells sense chemical gradients in their environment and then move towards more favorable conditions. In chemotaxis, events at the receptors control autophosphorylation of the CheA histidine kinase, and the phosphohistidine is the substrate for the response regulator CheY, which catalyzes the transfer of the phosphoryl group to a conserved aspartate. The resulting CheY-P can interact with the switch mechanism in the motor. This interaction causes a change in behavior, such as in direction or speed of rotation of flagella.
